Organism: Zhaonella formicivorans K32, genome GCF_004353525.1 (Clostridia); 10 of 12 orthologous groups of one pathway present.

- ArgJ, Glutamate N-acetyltransferase (ornithine transacetylase) (COG1364; EC 2.3.1.1;EC 2.3.1.35): EYS13_RS14825 (WP_227764225.1, 407 aa)
  L-glutamate + acetyl-CoA = N-acetyl-L-glutamate + CoA + H(+); N(2)-acetyl-L-ornithine + L-glutamate = N-acetyl-L-glutamate + L-ornithine
- ArgB, N-acetylglutamate kinase (COG0548; EC 2.7.2.8): EYS13_RS14830 (WP_227764227.1, 296 aa)
  N-acetyl-L-glutamate + ATP = N-acetyl-L-glutamyl 5-phosphate + ADP
- ArgC, N-acetyl-gamma-glutamylphosphate reductase (COG0002; EC 1.2.1.38): EYS13_RS14815 (WP_227764222.1, 346 aa)
  N-acetyl-L-glutamate 5-semialdehyde + phosphate + NADP(+) = N-acetyl-L-glutamyl 5-phosphate + NADPH + H(+)
- ArgD, Acetylornithine aminotransferase (COG4992; EC 2.6.1.11;EC 2.6.1.17): EYS13_RS02745 (WP_227765707.1, 462 aa), EYS13_RS14835 (WP_227764229.1, 396 aa)
  N(2)-acetyl-L-ornithine + 2-oxoglutarate = N-acetyl-L-glutamate 5-semialdehyde + L-glutamate; N-succinyl-(2S,6S)-2,6-diaminopimelate + 2-oxoglutarate = (S)-2-succinylamino-6-oxoheptanedioate + L-glutamate
- ArgE, Acetylornithine deacetylase (COG0624; EC 3.5.1.16): EYS13_RS00410 (WP_227764882.1, 402 aa), EYS13_RS01925 (WP_227765414.1, 391 aa), EYS13_RS02485 (WP_227765610.1, 403 aa), EYS13_RS08745 (WP_227761847.1, 395 aa), EYS13_RS14930 (WP_227764267.1, 393 aa)
  N(2)-acetyl-L-ornithine + H2O = L-ornithine + acetate
- CarA, Carbamoylphosphate synthase small subunit (COG0505; EC 6.3.5.5): EYS13_RS08025 (WP_227767656.1, 364 aa)
  hydrogencarbonate + L-glutamine + 2 ATP + H2O = carbamoyl phosphate + L-glutamate + 2 ADP + phosphate + 2 H(+)
- CarB, Carbamoylphosphate synthase large subunit (COG0458; EC 6.3.5.5): EYS13_RS03355 (WP_227765917.1, 386 aa), EYS13_RS08020 (WP_227767654.1, 1075 aa)
  hydrogencarbonate + L-glutamine + 2 ATP + H2O = carbamoyl phosphate + L-glutamate + 2 ADP + phosphate + 2 H(+)
- ArgF, Ornithine carbamoyltransferase (COG0078; EC 2.1.3.3): EYS13_RS00415 (WP_227764884.1, 332 aa), EYS13_RS02490 (WP_227765612.1, 328 aa), EYS13_RS08795 (WP_227761859.1, 328 aa)
  carbamoyl phosphate + L-ornithine = L-citrulline + phosphate + H(+)
- ArgG, Argininosuccinate synthase (COG0137; EC 6.3.4.5): EYS13_RS14840 (WP_227764231.1, 402 aa)
  L-citrulline + L-aspartate + ATP = 2-(N(omega)-L-arginino)succinate + AMP + diphosphate + H(+)
- ArgH, Argininosuccinate lyase (COG0165; EC 4.3.2.1): EYS13_RS14845 (WP_227764234.1, 460 aa)
  2-(N(omega)-L-arginino)succinate = fumarate + L-arginine
Not found in this genome: ArgA (COG1246), ArgD (COG0160)

Pathway or system: Arginine biosynthesis.
